Vancomycin resistance - Xanthomonas translucens pv. undulosa
KEGG pathway xtn01502
Organism: Xanthomonas translucens pv. undulosa (Prokaryotes > Bacteria > other Gammaproteobacteria > Xanthomonas)
The steps and any description are KEGG's general ones. This genome's genes are matched to them by orthology.
Class: Human Diseases > Drug resistance: antimicrobial

Genes
- FD63_01145: D-alanine--D-alanine ligase [K01921; EC 6.3.2.4]
- FD63_15995: D-alanine--D-alanine ligase [K01921; EC 6.3.2.4]
- alr (FD63_17050): alanine racemase [K01775; EC 5.1.1.1]
- FD63_16020: UDP-N-acetylmuramoylalanyl-D-glutamyl-2,6-diaminopimelate--D-alanyl-D-alanine ligase [K01929; EC 6.3.2.10]
- FD63_16015: phospho-N-acetylmuramoyl-pentapeptide-transferase [K01000; EC 2.7.8.13]
- FD63_16005: UDP-diphospho-muramoylpentapeptide beta-N-acetylglucosaminyltransferase [K02563; EC 2.4.1.227]
- FD63_05285: peptidase [K07260; EC 3.4.17.14]
